A KEGG organism pathway
Organism: Zoogloeaceae bacteirum Par-f-2 (Prokaryotes > Bacteria > Betaproteobacteria > unclassified Zoogloeaceae)
Derived from the reference map by orthology, which does not show that the pathway is active here.

Genes
- C3497_06505: transcription-repair coupling factor [K03723; EC 5.6.2.4]
- uvrA (C3497_14490): excinuclease ABC subunit A [K03701]
- C3497_02015: excinuclease ABC subunit UvrA [K03701]
- C3497_05405: excinuclease ABC subunit B [K03702]
- uvrC (C3497_05565): excinuclease ABC subunit C [K03703]
- C3497_10175: DNA helicase II [K03657; EC 5.6.2.4]
- C3497_01430: DNA polymerase I [K02335; EC 2.7.7.7]
- ligA (C3497_06795): DNA ligase [K01972; EC 6.5.1.2]

This pathway is Nucleotide excision repair - Zoogloeaceae bacteirum Par-f-2.
KEGG pathway zpa03420
Class: Genetic Information Processing > Replication and repair
